Organism: Saccharopolyspora aridisoli. Proteins placed by automatic annotation (unreviewed entries).

Sub-pathway: UDP-alpha-D-glucuronate from UDP-alpha-D-glucose
Step 1 of 1: UDP-glucose 6-dehydrogenase (EC 1.1.1.22). Genes: E1161_21880 (A0A4R4UGR2), E1161_10325 (A0A4R4UMV5)
  UDP-alpha-D-glucose + 2 NAD(+) + H2O = UDP-alpha-D-glucuronate + 2 NADH + 3 H(+) [RHEA:23596]

Pathway: UDP-alpha-D-glucuronate biosynthesis (nucleotide-sugar biosynthesis) in Saccharopolyspora aridisoli.
